Organism: Beta vulgaris

Inferred computationally, by protein orthology, from the curated rice pathway; names of forms and residue numbers follow that pathway's proteins.

Steps in order:

(1) alpha,alpha-trehalose-phosphate synthase (UDP-forming)
Inputs: G6P + UDP-Glc
Outputs: UDP + αα-T6P + H+
Location: cytosol
Catalysed by: alpha,alpha-trehalose-phosphate synthase (UDP-forming), alpha,alpha-trehalose-phosphate synthase (UDP-forming) activity (EC 2.4.1.15)
Where:
  G6P = alpha-D-glucose 6-phosphate(2-)
  UDP-Glc = UDP-alpha-D-glucose(2-)
  αα-T6P = alpha,alpha-trehalose 6-phosphate
  alpha,alpha-trehalose-phosphate synthase (UDP-forming) = any of LOC104891294, LOC104894247, LOC104901797, LOC104897415
Leads to: step 2

(2) Trehalose-phosphatase
Inputs: αα-T6P + H2O
Outputs: alpha,alpha'-trehalose + Pi
Location: cytosol
Catalysed by: LOC104906608, trehalose-phosphatase activity (EC 3.1.3.12)

Members (5): LOC104891294, LOC104894247, LOC104897415, LOC104901797, LOC104906608

Name of the pathway: Trehalose biosynthesis I
Plant Reactome R-BVU-1119516; GO: trehalose biosynthetic process (GO:0005992)

Parent pathway: Carbohydrate metabolism